One subsystem of EMBL GEMs Hymenobacter coccineus CCM 8649, a genome-scale metabolic model of Hymenobacter coccineus CCM 8649: 26 reactions and 13 genes.
The model file names no subsystems; reactions are grouped by the subsystem or pathway that their identifiers have in BiGG, VMH, KEGG or MetaCyc, so a group may be only a fragment of its pathway.

1. Chloride transport out via proton antiport (2:1) (periplasm)
   H+ [cytosol] + 2 Chloride [periplasm] → 2 Chloride [cytosol] + H+ [periplasm]
   Genes: WP_070743115.1 or WP_083326279.1

2. Cobalt (Co+2) transport out via proton antiport (periplasm)
   Co2+ [cytosol] + H+ [periplasm] → H+ [cytosol] + Co2+ [periplasm]
   Genes: WP_070742740.1

3. Copper transport in via permease (no H+)
   Cu2+ [periplasm] → Cu2+ [cytosol]

4. FMNH2-dependent monooxygenase, EC 1.14.14.5
   Reduced FMN + Isethionic acid + O2 → FMN + Glycolaldehyde + H+ + H2O + Sulfite  (cytosol)

5. FMNH2-dependent monooxygenase (ethanesulfonate)
   Ethanesulfonate + Reduced FMN + O2 → Acetaldehyde + FMN + H+ + H2O + Sulfite  (cytosol)

6. Fe-enterobactin transport via ABC system (periplasm), EC 3.6.3.34
   ATP [cytosol] + H2O [cytosol] + Fe-enterobactin [periplasm] → ADP [cytosol] + Fe-enterobactin [cytosol] + H+ [cytosol] + Phosphate [cytosol]

7. Fe-enterobactin reduction (Fe(III)-unloading)
   FADH2 + 2 Fe-enterobactin → 2 Enterochelin + FAD + 2 Fe2+ + 2 H+  (cytosol)

8. Glycosyl transferase
   Enterochelin + UDPglucose → H+ + UDP + Enterobactin monoglycosylated  (cytosol)

9. Glycosyl transferase
   UDPglucose + Enterobactin monoglycosylated → H+ + UDP + Salmochelin-S4  (cytosol)

10. Iron (Fe+2) transport out via proton antiport (periplasm)
   Fe2+ [cytosol] + H+ [periplasm] → H+ [cytosol] + Fe2+ [periplasm]
   Genes: WP_070742740.1

11. Iron (II) transport via ABC system (periplasm)
   ATP [cytosol] + H2O [cytosol] + Fe2+ [periplasm] → ADP [cytosol] + Fe2+ [cytosol] + H+ [cytosol] + Phosphate [cytosol]
   Genes: WP_070742524.1

12. Potassium transport in via proton symport (periplasm)
   H+ [periplasm] + Potassium [periplasm] → H+ [cytosol] + Potassium [cytosol]
   Genes: WP_070739684.1 or WP_070744948.1

13. Magnesium (Mg+2) ABC transporter (ubtake, periplasm), EC 3.6.3.2
   ATP [cytosol] + H2O [cytosol] + Magnesium [periplasm] → ADP [cytosol] + H+ [cytosol] + Magnesium [cytosol] + Phosphate [cytosol]
   Genes: WP_070739771.1 or WP_070745711.1

14. Manganese (Mn+2) transport out via proton antiport (periplasm)
   Mn2+ [cytosol] + H+ [periplasm] → H+ [cytosol] + Mn2+ [periplasm]
   Genes: WP_070742740.1

15. Sodium transport out via proton antiport (cytoplasm to periplasm)
   Sodium [cytosol] + H+ [periplasm] → H+ [cytosol] + Sodium [periplasm]
   Genes: WP_070743116.1

16. Ammonia reversible transport (periplasm)
   Ammonium [periplasm] ⇌ Ammonium [cytosol]
   Genes: WP_083325935.1 (can also be spontaneous)

17. Nickle (Ni+2) transport out via proton antiport (periplasm)
   Nickel [cytosol] + H+ [periplasm] → H+ [cytosol] + Nickel [periplasm]
   Genes: WP_070742740.1

18. Nitrite transport in via proton symport, reversible (periplasm)
   H+ [periplasm] + Nitrite [periplasm] ⇌ H+ [cytosol] + Nitrite [cytosol]
   Genes: WP_070745988.1

19. O2 transport via diffusion (periplasm)
   O2 [periplasm] ⇌ O2 [cytosol]
   Genes: none (spontaneous)

20. Phosphate reversible transport via symport (periplasm)
   H+ [periplasm] + Phosphate [periplasm] ⇌ H+ [cytosol] + Phosphate [cytosol]
   Genes: WP_070745278.1

21. Salmochelin S4 transport secretion periplasm
   H+ [periplasm] + Salmochelin-S4 [periplasm] → H+ [cytosol] + Salmochelin-S4 [extracellular space]

22. Sulfate transport in via proton symport (periplasm to cytoplasm)
   H+ [periplasm] + Sulfate [periplasm] → H+ [cytosol] + Sulfate [cytosol]

23. Zinc (Zn+2) ABC transporter, efflux (periplasm), EC 3.6.3.5
   ATP [cytosol] + H2O [cytosol] + Zinc [cytosol] → ADP [cytosol] + H+ [cytosol] + Phosphate [cytosol] + Zinc [periplasm]
   Genes: WP_070743179.1

24. Zinc (Zn+2) transport out via proton antiport (periplasm)
   Zinc [cytosol] + H+ [periplasm] → H+ [cytosol] + Zinc [periplasm]
   Genes: WP_070742740.1

25. Cadmium (Cd+2) transport out via proton antiport (periplasm)
   Cadmium [cytosol] + H+ [periplasm] → H+ [cytosol] + Cadmium [periplasm]
   Genes: WP_070742740.1

26. Cadmium (+2) transport in via permease (no H+)
   Cadmium [periplasm] → Cadmium [cytosol]

Subsystem: Inorganic Ion Transport and Metabolism